DTDP-L-rhamnose biosynthesis in Liquorilactobacillus cacaonum DSM 21116

Class: Carbohydrate biosynthesis. Proteins placed by automatic annotation (unreviewed entries).

Member: dTDP-4-dehydrorhamnose 3,5-epimerase (EC 5.1.3.13). Genes: FC80_GL000570 (A0A0R2CPF4)
  dTDP-4-dehydro-6-deoxy-alpha-D-glucose = dTDP-4-dehydro-beta-L-rhamnose [RHEA:16969]
Other members. Genes: FC80_GL000568 (A0A0R2CP31)
